Carbohydrate-active enzymes of one genome, by CAZy family (locus or protein name [GenBank protein]).
Glycoside Hydrolases (GH) in 58 proteins; GlycosylTransferases (GT) in 45 proteins; Carbohydrate Esterases (CE) in 5 proteins; Carbohydrate-Binding Modules (CBM) in 10 proteins

GH1 (4): C2U53_13955 [AUZ64849.1]; C2U53_09440 [AUZ64048.1]; C2U53_03420 [AUZ67660.1]; C2U53_28800 [AUZ67500.1]
GH2 (2): C2U53_05810 [AUZ63401.1]; C2U53_15255 (LacZ) [AUZ65079.1]
GH3 (2): C2U53_20560 [AUZ66025.1]; C2U53_26605 [AUZ67114.1]
GH4 (2): C2U53_09280 [AUZ64016.1]; C2U53_21055 [AUZ66109.1]
GH8 (1): C2U53_08515 [AUZ63880.1]
GH13 (4): C2U53_22975 [AUZ66469.1]; C2U53_08765 [AUZ63925.1]; C2U53_13000 (TreC) [AUZ64680.1]; C2U53_25090 [AUZ66852.1]
GH18 (1): C2U53_20895 [AUZ66079.1]
GH23 (5): C2U53_09175 [AUZ63998.1]; C2U53_05205 [AUZ63297.1]; C2U53_04955 [AUZ63251.1]; C2U53_23665 [AUZ66587.1]; C2U53_29120 [AUZ67560.1]
GH23+CBM50+CBM50 (1): C2U53_03815 [AUZ63040.1]
GH24 (6): C2U53_24600 [AUZ66763.1]; C2U53_25285 [AUZ66886.1]; C2U53_19180 [AUZ65778.1]; C2U53_11795 [AUZ64459.1]; C2U53_23960 [AUZ66641.1]; C2U53_27945 [AUZ67356.1]
GH31 (3): C2U53_09295 [AUZ64019.1]; C2U53_10560 [AUZ64238.1]; C2U53_18260 [AUZ65614.1]
GH32 (1): C2U53_15100 [AUZ65054.1]
GH37 (2): C2U53_23630 (TreA) [AUZ66582.1]; C2U53_08435 (TreF) [AUZ63865.1]
GH38 (1): C2U53_17265 [AUZ65440.1]
GH43 (1): C2U53_04330 [AUZ63131.1]
GH43+CBM91 (1): C2U53_13455 [AUZ64762.1]
GH65 (1): C2U53_22940 [AUZ66462.1]
GH73 (2): C2U53_05355 [AUZ63323.1]; C2U53_20420 (FlgJ) [AUZ65999.1]
GH77 (1): C2U53_07685 [AUZ63726.1]
GH102 (1): C2U53_14705 [AUZ64979.1]
GH103 (1): C2U53_03345 [AUZ62956.1]
GH105 (1): C2U53_24755 [AUZ66793.1]
GH108 (1): C2U53_19770 [AUZ65883.1]
GH186 (2): C2U53_20255 (MdoG) [AUZ67805.1]; C2U53_22560 (MdoD) [AUZ66395.1]
GHnc (7): C2U53_09565 [AUZ64071.1]; C2U53_01065 [AUZ62565.1]; C2U53_08755 [AUZ63924.1]; C2U53_00250 [AUZ62426.1]; C2U53_02680 [AUZ62837.1]; C2U53_27625 [AUZ67296.1]; C2U53_20510 [AUZ66015.1]
GT2 (9): C2U53_26325 [AUZ67062.1]; C2U53_08525 (BcsA) [AUZ63882.1]; C2U53_08935 [AUZ63957.1]; C2U53_10050 [AUZ64151.1]; C2U53_26305 (WcaE) [AUZ67058.1]; C2U53_20260 [AUZ65970.1]; C2U53_18215 [AUZ65607.1]; C2U53_08115 [AUZ63802.1]; C2U53_27255 [AUZ67226.1]
GT4 (5): C2U53_09010 [AUZ63972.1]; C2U53_26250 (WcaL) [AUZ67047.1]; C2U53_10035 [AUZ64148.1]; C2U53_26280 (WcaI) [AUZ67053.1]; C2U53_08995 [AUZ63969.1]
GT5 (2): C2U53_07855 [AUZ63752.1]; C2U53_01405 [AUZ62622.1]
GT8 (3): C2U53_08990 [AUZ63968.1]; C2U53_08985 [AUZ63967.1]; C2U53_09000 [AUZ63970.1]
GT9 (4): C2U53_08970 [AUZ63964.1]; C2U53_09015 [AUZ63973.1]; C2U53_08955 [AUZ63961.1]; C2U53_08960 [AUZ63962.1]
GT19 (1): C2U53_03975 [AUZ63063.1]
GT20 (1): C2U53_24870 [AUZ66815.1]
GT26 (1): C2U53_10185 [AUZ64176.1]
GT28 (1): C2U53_04430 (MurG) [AUZ63151.1]
GT30 (1): C2U53_09020 [AUZ63974.1]
GT35 (3): C2U53_07690 [AUZ63727.1]; C2U53_07850 [AUZ63751.1]; C2U53_01410 [AUZ62623.1]
GT51 (4): C2U53_06730 [AUZ63564.1]; C2U53_07590 [AUZ63709.1]; C2U53_04135 (MrcB) [AUZ63094.1]; C2U53_28915 [AUZ67520.1]
GT56 (1): C2U53_10175 [AUZ64174.1]
GT73 (1): C2U53_08975 (WaaZ) [AUZ63965.1]
GT83 (1): C2U53_27270 [AUZ67229.1]
GT119 (2): C2U53_04435 [AUZ63152.1]; C2U53_16735 [AUZ65351.1]
GT120 (1): C2U53_10180 [AUZ64175.1]
GT121 (1): C2U53_08965 [AUZ63963.1]
GTnc (3): C2U53_24550 [AUZ66754.1]; C2U53_19215 [AUZ65785.1]; C2U53_26315 (WcaC) [AUZ67060.1]
CE8 (1): C2U53_17475 [AUZ65474.1]
CE9 (3): C2U53_16900 [AUZ65374.1]; C2U53_06380 (NagA) [AUZ63499.1]; C2U53_28260 (NagA) [AUZ67408.1]
CE11 (1): C2U53_04400 (LpxC) [AUZ63145.1]
CBM34+GH13 (1): C2U53_15540 [AUZ65128.1]
CBM48+GH13 (3): C2U53_07865 [AUZ63754.1]; C2U53_07870 [AUZ63755.1]; C2U53_01395 [AUZ62620.1]
CBM50 (4): C2U53_15060 [AUZ65047.1]; C2U53_24360 [AUZ66718.1]; C2U53_14125 [AUZ64883.1]; C2U53_29590 [AUZ67641.1]

Together, these records describe Citrobacter sp. CFNIH10.